# Photosynthesis > photophosphorylation > cyclic electron flow > PGR5-PGRL1 complex

Organism: Allium sativum
Source: MapMan bin assignment (PLAZA 5.0)

Photosynthesis > photophosphorylation > cyclic electron flow > PGR5-PGRL1 complex > component PGR5 (2):
Asa5G00153 Asa8G05340

Photosynthesis > photophosphorylation > cyclic electron flow > PGR5-PGRL1 complex > component PGRL1 (2):
Asa4G04992 Asa5G00742

Identifier: 1.1.6.1
Parent bin: Photosynthesis > photophosphorylation > cyclic electron flow
Child terms with annotated genes: Photosynthesis > photophosphorylation > cyclic electron flow > PGR5-PGRL1 complex > component PGR5 (2); Photosynthesis > photophosphorylation > cyclic electron flow > PGR5-PGRL1 complex > component PGRL1 (2)
